Pathway: Other glycan degradation - Sodalis ligni
KEGG pathway slig00511
Organism: Sodalis ligni (Prokaryotes > Bacteria > Enterobacteria > Sodalis)
Derived from the reference map by orthology, which does not show that the pathway is active here.
Class: Metabolism > Glycan biosynthesis and metabolism

Genes:
  GTU79_20720: beta-galactosidase [K01190; EC 3.2.1.23]
